FoxO signaling pathway - Fulmarus glacialis (Northern fulmar)
KEGG pathway fga04068
Organism: Fulmarus glacialis (Northern fulmar) (Eukaryotes > Animals > Birds > other Neoaves)
Genes are placed on KEGG's reference pathway by orthology. The organism may not use every step.
Class: Environmental Information Processing > Signal transduction

Interactions and regulation (reference wiring, genes placed by orthology)
- TGFB2/TGFB3 activates 104083831 [TGFBR1]/104083132 [TGFBR2]/104083682 [TGFBR2].
- 104083831 [TGFBR1]/104083132 [TGFBR2]/104083682 [TGFBR2] activates 104075123 [SMAD3].
- ADP activates STK11.
- STK11 activates PRKAA2 group (PRKAA2, PRKAA1, PRKAB2, PRKAB1, PRKAG2) and FOXO1 group (FOXO1, FOXO3, FOXO4, 104078970 [FOXO6]) by phosphorylation.
- PRKAA2 group activates FOXO1 group by phosphorylation.
- AMP activates STK11.
- SMAD4 activates 104075123 [SMAD3].
- MAPK8/MAPK9 activates FOXO1 group by phosphorylation.
- STK4 activates FOXO1 group by phosphorylation.
- NLK inhibits FOXO1 group by phosphorylation.
- IGF1 activates IGF1R.
- IGF1R activates IRS1/104081894 [IRS2].
- IRS1/104081894 [IRS2] activates PIK3CA group (PIK3CA, PIK3CB, PIK3CD, PIK3R1, PIK3R2, PIK3R3).
- PIK3CA group activates Phosphatidylinositol-3,4,5-trisphosphate.
- Phosphatidylinositol-3,4,5-trisphosphate activates PDPK1.
- PDPK1 activates CHUK/104069132 [IKBKB], AKT1/AKT2 and SGK1/SGK2/104071738 [SGK3] by phosphorylation.
- SGK1/SGK2/104071738 [SGK3] inhibits FOXO1 group by phosphorylation.
- AKT1/AKT2 activates CHUK/104069132 [IKBKB] by phosphorylation.
- AKT1/AKT2 inhibits FOXO1 group by phosphorylation.
- CHUK/104069132 [IKBKB] inhibits FOXO1 group by phosphorylation.
- CHUK/104069132 [IKBKB] inhibits PTEN.
- PTEN inhibits Phosphatidylinositol-3,4,5-trisphosphate by dephosphorylation.
- INS activates INSR.
- INSR activates IRS1/104081894 [IRS2].
- SETD7 inhibits FOXO1 group by methylation.
- L-Glutamate activates GRM1.
- GRM1 binds HOMER3/HOMER2/104071127 [HOMER].
- HOMER3/HOMER2/104071127 [HOMER] indirectly activates PIK3CA group.
- IL6 indirectly activates 104075266 [STAT3].
- 104075266 [STAT3] activates FOXO1 group.
- IL10 indirectly activates 104075266 [STAT3].
- CSNK1E activates FOXO1 group by phosphorylation.
- MAPK14 group (MAPK14, MAPK13, 104069378 [P38], 104071309 [P38]) activates FOXO1 group by phosphorylation.
- USP7 inhibits FOXO1 group.
- FOXO1 group induces expression of CCNB1/CCNB2/CCNB3, CCND1, CCNG2, 104074047 [CDKN1A]/104081490 [CDKN1A], RBL2, PLK1 group (PLK1, PLK2, PLK4, 104069164 [PLK3]), FASLG, 104071065 [TNFSF10], 104079828 [BCL6], BNIP3, GABARAPL2/104080670 [GABARAP], CAT, SOD2, ATM, PCK1, G6PC2/104074953 [G6PC], IL7R, KLF2, S1PR1/S1PR4, RAG1/RAG2 and FBXO25/FBXO32.
- EGF activates EGFR.
- EGFR activates GRB2.
- GRB2 activates SOS1/SOS2.
- SOS1/SOS2 activates NRAS/104073353 [HRAS]/104071114 [KRAS].
- NRAS/104073353 [HRAS]/104071114 [KRAS] activates BRAF/RAF1.
- BRAF/RAF1 activates MAP2K1/MAP2K2 by phosphorylation.
- MAP2K1/MAP2K2 activates 104077072 [ERK] by phosphorylation.
- 104077072 [ERK] inhibits FOXO1 group by phosphorylation.

Genes
- TGFB2 (104077136): transforming growth factor beta-2 [K13376]
- TGFB3 (104084011): transforming growth factor beta-3 [K13377]
- 104083831: TGF-beta receptor type-1 [K04674; EC 2.7.11.30]
- 104083132: TGF-beta receptor type-2-like [K04388; EC 2.7.11.30]
- 104083682: TGF-beta receptor type-2 [K04388; EC 2.7.11.30]
- SMAD4 (104080776): mothers against decapentaplegic homolog 4 [K04501]
- 104075123: mothers against decapentaplegic homolog 3 isoform X1 [K23605]
- STK11 (104079556): serine/threonine-protein kinase STK11 [K07298; EC 2.7.11.1]
- PRKAA2 (104069154): 5'-AMP-activated protein kinase catalytic subunit alpha-2 [K07198; EC 2.7.11.31]
- PRKAA1 (104073132): 5'-AMP-activated protein kinase catalytic subunit alpha-1 [K07198; EC 2.7.11.31]
- PRKAB2 (104075047): 5'-AMP-activated protein kinase subunit beta-2 isoform X1 [K07199]
- PRKAB1 (104079648): 5'-AMP-activated protein kinase subunit beta-1 isoform X1 [K07199]
- PRKAG2 (104076017): 5'-AMP-activated protein kinase subunit gamma-2 [K07200]
- NLK (104079918): serine/threonine-protein kinase NLK [K04468; EC 2.7.11.24]
- SKP2 (104069982): S-phase kinase-associated protein 2 [K03875]
- MDM2 (104074510): E3 ubiquitin-protein ligase Mdm2 isoform X1 [K06643; EC 2.3.2.27]
- SETD7 (104071165): histone-lysine N-methyltransferase SETD7 [K11431; EC 2.1.1.364]
- 104077708: LOW QUALITY PROTEIN: histone acetyltransferase p300-like [K04498; EC 2.3.1.48]
- CREBBP (104079701): CREB-binding protein [K04498; EC 2.3.1.48]
- SIRT1 (104070307): NAD-dependent protein deacetylase sirtuin-1 [K11411; EC 2.3.1.286]
- USP7 (104069625): ubiquitin carboxyl-terminal hydrolase 7 [K11838; EC 3.4.19.12]
- MAPK8 (104075665): mitogen-activated protein kinase 8 [K04440; EC 2.7.11.24]
- MAPK9 (104080968): mitogen-activated protein kinase 9 isoform X1 [K04440; EC 2.7.11.24]
- STK4 (104079612): serine/threonine-protein kinase 4 [K04411]
- IGF1 (104078514): insulin-like growth factor I [K05459]
- IGF1R (104078904): insulin-like growth factor 1 receptor [K05087; EC 2.7.10.1]
- INS (104083782): insulin [K04526]
- INSR (104083384): insulin receptor [K04527; EC 2.7.10.1]
- IRS1 (104073643): insulin receptor substrate 1 [K16172]
- 104081894: insulin receptor substrate 2-B-like [K07187]
- PIK3CA (104069747): phosphatidylinositol 4,5-bisphosphate 3-kinase catalytic subunit alpha isoform [K00922; EC 2.7.1.153]
- PIK3CB (104073008): phosphatidylinositol 4,5-bisphosphate 3-kinase catalytic subunit beta isoform [K00922; EC 2.7.1.153]
- PIK3CD (104083406): phosphatidylinositol 4,5-bisphosphate 3-kinase catalytic subunit delta isoform isoform X1 [K00922; EC 2.7.1.153]
- PIK3R1 (104071302): phosphatidylinositol 3-kinase regulatory subunit alpha isoform X1 [K02649]
- PIK3R2 (104072668): LOW QUALITY PROTEIN: phosphatidylinositol 3-kinase regulatory subunit beta [K02649]
- PIK3R3 (104083214): phosphatidylinositol 3-kinase regulatory subunit gamma [K02649]
- PDPK1 (104082750): 3-phosphoinositide-dependent protein kinase 1 [K06276; EC 2.7.11.1]
- CHUK (104069270): inhibitor of nuclear factor kappa-B kinase subunit alpha [K04467; EC 2.7.11.10]
- 104069132: inhibitor of nuclear factor kappa-B kinase subunit beta-like [K07209; EC 2.7.11.10]
- PTEN (104081055): phosphatidylinositol 3,4,5-trisphosphate 3-phosphatase and dual-specificity protein phosphatase PTEN [K01110; EC 3.1.3.16, 3.1.3.48, 3.1.3.67]
- AKT1 (104074501): RAC-alpha serine/threonine-protein kinase [K04456; EC 2.7.11.1]
- AKT2 (104084193): RAC-beta serine/threonine-protein kinase [K04456; EC 2.7.11.1]
- SGK1 (104084047): LOW QUALITY PROTEIN: serine/threonine-protein kinase Sgk1 [K13302; EC 2.7.11.1]
- SGK2 (104081780): serine/threonine-protein kinase Sgk2 [K13303; EC 2.7.11.1]
- 104071738: serine/threonine-protein kinase Sgk3 [K13304; EC 2.7.11.1]
- FOXO1 (104079679): forkhead box protein O1 [K07201]
- FOXO3 (104075523): forkhead box protein O3 [K09408]
- FOXO4 (104079203): forkhead box protein O4 [K12358]
- 104078970: LOW QUALITY PROTEIN: forkhead box protein O3-like [K17847]
- GRM1 (104069295): metabotropic glutamate receptor 1 [K04603]
- 104071127: semaphorin-4D-like [K15010]
- HOMER3 (104072911): homer protein homolog 3 isoform X1 [K15010]
- HOMER2 (104073985): homer protein homolog 2 [K15010]
- CSNK1E (104077322): casein kinase I isoform epsilon [K08960; EC 2.7.11.1]
- IL6 (104076983): interleukin-6 [K05405]
- IL10 (104080473): interleukin-10 [K05443]
- 104075266: LOW QUALITY PROTEIN: signal transducer and activator of transcription 3-like [K04692]
- EGF (104075495): pro-epidermal growth factor [K04357]
- EGFR (104079920): epidermal growth factor receptor [K04361; EC 2.7.10.1]
- GRB2 (104075607): growth factor receptor-bound protein 2 isoform X1 [K04364]
- SOS1 (104073255): son of sevenless homolog 1 [K03099]
- SOS2 (104074227): LOW QUALITY PROTEIN: son of sevenless homolog 2 [K03099]
- 104073353: GTPase HRas [K02833]
- 104071114: GTPase KRas [K07827]
- NRAS (104071347): GTPase NRas [K07828]
- BRAF (104070516): serine/threonine-protein kinase B-raf isoform X1 [K04365; EC 2.7.11.1]
- RAF1 (104082216): RAF proto-oncogene serine/threonine-protein kinase isoform X1 [K04366; EC 2.7.11.1]
- MAP2K1 (104081857): dual specificity mitogen-activated protein kinase kinase 1 [K04368; EC 2.7.12.2]
- MAP2K2 (104074202): dual specificity mitogen-activated protein kinase kinase 2 [K04369; EC 2.7.12.2]
- 104077072: mitogen-activated protein kinase 1 [K04371; EC 2.7.11.24]
- 104069378: mitogen-activated protein kinase 12-like [K04441; EC 2.7.11.24]
- MAPK14 (104071175): mitogen-activated protein kinase 14 [K04441; EC 2.7.11.24]
- 104071309: mitogen-activated protein kinase 11-like [K04441; EC 2.7.11.24]
- MAPK13 (104082925): mitogen-activated protein kinase 13 [K04441; EC 2.7.11.24]
- FOXG1 (104079239): forkhead box protein G1 [K09385]
- CCNB1 (104070020): G2/mitotic-specific cyclin-B1 [K05868]
- CCNB2 (104070349): G2/mitotic-specific cyclin-B2 [K21770]
- CCNB3 (104082202): G2/mitotic-specific cyclin-B3 [K21771]
- CCND1 (104077968): G1/S-specific cyclin-D1 [K04503]
- CCNG2 (104080666): cyclin-G2 [K10146]
- 104074047: cyclin-dependent kinase inhibitor 1-like [K06625]
- 104081490: cyclin-dependent kinase inhibitor 1-like [K06625]
- RBL2 (104073274): LOW QUALITY PROTEIN: retinoblastoma-like protein 2 [K16332]
- PLK1 (104081516): serine/threonine-protein kinase PLK1 [K06631; EC 2.7.11.21]
- PLK2 (104069966): serine/threonine-protein kinase PLK2 [K08861; EC 2.7.11.21]
- 104069164: serine/threonine-protein kinase PLK3-like [K08862; EC 2.7.11.21]
- PLK4 (104074295): serine/threonine-protein kinase PLK4 [K08863; EC 2.7.11.21]
- FASLG (104070358): tumor necrosis factor ligand superfamily member 6 [K04389]
- 104071065: LOW QUALITY PROTEIN: tumor necrosis factor ligand superfamily member 10-like [K04721]
- 104079828: LOW QUALITY PROTEIN: B-cell lymphoma 6 protein homolog [K15618]
- BNIP3 (104069384): BCL2/adenovirus E1B 19 kDa protein-interacting protein 3 [K15464]
- GABARAPL2 (104072297): gamma-aminobutyric acid receptor-associated protein-like 2 [K08341]
- 104080670: gamma-aminobutyric acid receptor-associated protein-like 1 [K08341]
- CAT (104070468): catalase [K03781; EC 1.11.1.6]
- SOD2 (104076110): superoxide dismutase [Mn], mitochondrial [K04564; EC 1.15.1.1]
- ATM (104074084): serine-protein kinase ATM [K04728; EC 2.7.11.1]
- PCK1 (104078783): phosphoenolpyruvate carboxykinase, cytosolic [GTP] [K01596; EC 4.1.1.32]
- 104074953: LOW QUALITY PROTEIN: glucose-6-phosphatase-like [K01084; EC 3.1.3.9]
- G6PC2 (104079791): glucose-6-phosphatase 2 isoform X1 [K01084; EC 3.1.3.9]
- IL7R (104084162): interleukin-7 receptor subunit alpha [K05072]
- KLF2 (104073630): Krueppel-like factor 2 [K17845]
- S1PR1 (104073751): sphingosine 1-phosphate receptor 1 [K04288]
- S1PR4 (104073235): sphingosine 1-phosphate receptor 4 [K04293]
- RAG1 (104069110): V(D)J recombination-activating protein 1 [K10628; EC 2.3.2.27]
- RAG2 (104069447): V(D)J recombination-activating protein 2 [K10988]
- FBXO25 (104069172): F-box only protein 25 [K10305]
- FBXO32 (104080399): F-box only protein 32 [K10305]
